Organism: Halalkalibacter akibai JCM 9157. Proteins placed by automatic annotation (unreviewed entries).

Sub-pathway: (S)-malate from fumarate
Step 1 of 1: fumarate hydratase (EC 4.2.1.2). Genes: fumC (JCM9157_3572, W4QXM8)
  (S)-malate = fumarate + H2O [RHEA:12460]

Sub-pathway: oxaloacetate from (S)-malate (quinone route)
Step 1 of 1: malate dehydrogenase (quinone) (EC 1.1.5.4). Genes: mqo (JCM9157_3721, W4QY08)
  (S)-malate + a quinone = a quinol + oxaloacetate [RHEA:46012]

Sub-pathway: isocitrate from oxaloacetate
Step 1 of 2: citrate synthase (unknown stereospecificity) (EC 2.3.3.16); citrate (Si)-synthase (EC 2.3.3.1). Genes: JCM9157_1151 (W4QR40)
  oxaloacetate + acetyl-CoA + H2O = citrate + CoA + H(+) [RHEA:16845]
Step 2 of 2: aconitate hydratase (EC 4.2.1.3). Genes: JCM9157_2851 (W4QUG1)
  citrate = D-threo-isocitrate [RHEA:10336]

Sub-pathway: succinate from succinyl-CoA (ligase route)
Step 1 of 1: succinate--CoA ligase (ADP-forming) (EC 6.2.1.5); succinate--CoA ligase (GDP-forming) (EC 6.2.1.4). Genes: sucC (JCM9157_966, W4QQN1), sucD (JCM9157_967, W4QRK8)
  succinate + ATP + CoA = succinyl-CoA + ADP + phosphate [RHEA:17661]
  GTP + succinate + CoA = succinyl-CoA + GDP + phosphate [RHEA:22120]

Pathway: tricarboxylic acid cycle (carbohydrate metabolism) in Halalkalibacter akibai JCM 9157.
